# Phosphotransferase system (PTS) - Granulicatella elegans
KEGG pathway geg02060
Organism: Granulicatella elegans (Prokaryotes > Bacteria > Bacilli > Granulicatella)
Genes are placed on KEGG's reference pathway by orthology. The organism may not use every step.
Class: Environmental Information Processing > Membrane transport

The phosphoenolpyruvate (PEP)-dependent phosphotransferase system (PTS) is a major mechanism used by bacteria for uptake of carbohydrates, particularly hexoses, hexitols, and disaccharides, where the source of energy is from PEP. The PTS consists of two general components, enzyme I (EI) and histidine phosphocarrier protein (HPr), and of membrane-bound sugar specific permeases (enzymes II). Each enzyme II (EII) complex consists of one or two hydrophobic integral membrane domains (domains C and D) and two hydrophilic domains (domains A and B). EII complexes may exist as distinct proteins or as a single multidomain protein. The PTS catalyzes the uptake of carbohydrates and their conversion into their respective phosphoesters during transport. There are four successive phosphoryl transfers in the PTS. Initial autophosphorylation of EI, using PEP as a substrate, is followed by transfer of the phosphoryl group from EI to HPr. EIIA catalyzes the self-phosphoryl transfer from HPr after which the phosphoryl group is transferred to histidine or cysteine residues of EIIB. The sugar is transported through the membrane-bound EIIC and is phosphorylated by the appropriate sugar-specific EIIB.

[Interactions and regulation (reference wiring, genes placed by orthology)]
- ptsP activates LK443_06655 [ptsH] by phosphorylation.
- LK443_06655 [ptsH] activates the complex of LK443_00765 [crr] + LK443_01430 [ptsG], LK443_00765 [crr], LK443_05350 [scrA], the complex of LK443_01075 [celB] group (LK443_01075 [celB], LK443_02520 [celB], LK443_04080 [celB], LK443_09260 [celB]) + LK443_01080 [celA] group (LK443_01080 [celA], LK443_02525 [celA], LK443_04075 [celA], LK443_04650 [celA], LK443_09255 [celA]) + LK443_01085 [celC] group (LK443_01085 [celC], LK443_02530 [celC], LK443_04065 [celC], LK443_04655 [celC], LK443_09250 [celC]), the complex of LK443_02045 [manZ]/LK443_07475 [manZ] + LK443_02050 [manY]/LK443_07470 [manY] + LK443_02030 [manXa]/LK443_07465 [manX], the complex of agaB/LK443_00990 [agaV] + LK443_00935 [agaE]/LK443_00980 [agaE] + LK443_00940 [agaW]/LK443_00985 [agaW] + LK443_00960 [agaF]/LK443_04690 [agaF], LK443_00960 [agaF]/LK443_04690 [agaF], the complex of LK443_02090 [gatB] + LK443_02085 [gatC] + LK443_02095 [gatA] and the complex of LK443_00895 [ulaA]/LK443_07670 [ulaA] + LK443_00905 [ulaC]/LK443_07675 [ulaC] + LK443_00900 [ulaB]/LK443_07665 [ulaB] by phosphorylation.
- The complex of LK443_00765 [crr] + LK443_01430 [ptsG] is linked to D-Glucose 6-phosphate (relation type not given).
- The complex of LK443_02045 [manZ]/LK443_07475 [manZ] + LK443_02050 [manY]/LK443_07470 [manY] + LK443_02030 [manXa]/LK443_07465 [manX] is linked to D-Mannose 6-phosphate (relation type not given).
- LK443_00765 [crr] is linked to Maltose 6'-phosphate/D-Glucose 6-phosphate (relation type not given).
- LK443_05350 [scrA] is linked to Sucrose 6-phosphate (relation type not given).
- LK443_00765 [crr] is linked to Arbutin 6-phosphate/Salicin 6-phosphate/6-Phospho-beta-D-glucosyl-(1,4)-D-glucose (relation type not given).
- LK443_00960 [agaF]/LK443_04690 [agaF] is linked to D-Galactosamine 6-phosphate (relation type not given).
- The complex of agaB/LK443_00990 [agaV] + LK443_00935 [agaE]/LK443_00980 [agaE] + LK443_00940 [agaW]/LK443_00985 [agaW] + LK443_00960 [agaF]/LK443_04690 [agaF] is linked to N-Acetyl-D-galactosamine 6-phosphate (relation type not given).
- LK443_00765 [crr] is linked to N-Acetylmuramic acid 6-phosphate (relation type not given).
- LK443_00765 [crr] is linked to alpha,alpha'-Trehalose 6-phosphate (relation type not given).
- The complex of LK443_02090 [gatB] + LK443_02085 [gatC] + LK443_02095 [gatA] is linked to Galactitol 1-phosphate (relation type not given).
- The complex of LK443_00895 [ulaA]/LK443_07670 [ulaA] + LK443_00905 [ulaC]/LK443_07675 [ulaC] + LK443_00900 [ulaB]/LK443_07665 [ulaB] is linked to L-Ascorbate 6-phosphate (relation type not given).
- The complex of LK443_01075 [celB] group + LK443_01080 [celA] group + LK443_01085 [celC] group is linked to N,N'-Diacetylchitobiose 6'-phosphate/6-Phospho-beta-D-glucosyl-(1,4)-D-glucose (relation type not given).
- D-Glucose is linked to the complex of LK443_00765 [crr] + LK443_01430 [ptsG] (relation type not given).
- D-Mannose is linked to the complex of LK443_02045 [manZ]/LK443_07475 [manZ] + LK443_02050 [manY]/LK443_07470 [manY] + LK443_02030 [manXa]/LK443_07465 [manX] (relation type not given).
- pfkB is linked to beta-D-Fructose 1,6-bisphosphate (relation type not given).
- Maltose/D-Glucose is linked to LK443_00765 [crr] (relation type not given).
- Sucrose is linked to LK443_05350 [scrA] (relation type not given).
- Arbutin/Salicin/Cellobiose is linked to LK443_00765 [crr] (relation type not given).
- N-Acetyl-D-galactosamine is linked to the complex of agaB/LK443_00990 [agaV] + LK443_00935 [agaE]/LK443_00980 [agaE] + LK443_00940 [agaW]/LK443_00985 [agaW] + LK443_00960 [agaF]/LK443_04690 [agaF] (relation type not given).
- D-Galactosamine is linked to LK443_00960 [agaF]/LK443_04690 [agaF] (relation type not given).
- alpha,alpha-Trehalose is linked to LK443_00765 [crr] (relation type not given).
- N-Acetylmuramate is linked to LK443_00765 [crr] (relation type not given).
- Galactitol is linked to the complex of LK443_02090 [gatB] + LK443_02085 [gatC] + LK443_02095 [gatA] (relation type not given).
- Ascorbate is linked to the complex of LK443_00895 [ulaA]/LK443_07670 [ulaA] + LK443_00905 [ulaC]/LK443_07675 [ulaC] + LK443_00900 [ulaB]/LK443_07665 [ulaB] (relation type not given).
- Cellobiose/Chitobiose is linked to the complex of LK443_01075 [celB] group + LK443_01080 [celA] group + LK443_01085 [celC] group (relation type not given).

[Genes]
- ptsP (LK443_06660): phosphoenolpyruvate--protein phosphotransferase [K08483; EC 2.7.3.9]
- LK443_06655: phosphocarrier protein HPr [K02784]
- LK443_00765: PTS glucose transporter subunit IIA [K02777; EC 2.7.1.-]
- LK443_01430: PTS transporter subunit EIIC [K02779; EC 2.7.1.199]
- LK443_09235: PTS transporter subunit IIBC [K20108; EC 2.7.1.208]
- LK443_05350: sucrose-specific PTS transporter subunit IIBC [K02810; EC 2.7.1.211]
- LK443_01085: PTS lactose/cellobiose transporter subunit IIA [K02759; EC 2.7.1.196, 2.7.1.205]
- LK443_02530: PTS lactose/cellobiose transporter subunit IIA [K02759; EC 2.7.1.196, 2.7.1.205]
- LK443_04065: PTS lactose/cellobiose transporter subunit IIA [K02759; EC 2.7.1.196, 2.7.1.205]
- LK443_04655: PTS lactose/cellobiose transporter subunit IIA [K02759; EC 2.7.1.196, 2.7.1.205]
- LK443_09250: PTS lactose/cellobiose transporter subunit IIA [K02759; EC 2.7.1.196, 2.7.1.205]
- LK443_01080: PTS sugar transporter subunit IIB [K02760; EC 2.7.1.196, 2.7.1.205]
- LK443_02525: PTS sugar transporter subunit IIB [K02760; EC 2.7.1.196, 2.7.1.205]
- LK443_04075: PTS sugar transporter subunit IIB [K02760; EC 2.7.1.196, 2.7.1.205]
- LK443_04650: PTS sugar transporter subunit IIB [K02760; EC 2.7.1.196, 2.7.1.205]
- LK443_09255: PTS sugar transporter subunit IIB [K02760; EC 2.7.1.196, 2.7.1.205]
- LK443_01075: PTS transporter subunit EIIC [K02761]
- LK443_02520: PTS transporter subunit EIIC [K02761]
- LK443_04080: PTS transporter subunit EIIC [K02761]
- LK443_09260: PTS transporter subunit EIIC [K02761]
- LK443_02030: PTS sugar transporter subunit IIA [K02793; EC 2.7.1.191]
- LK443_07465: mannose/fructose/sorbose PTS transporter subunit IIA [K02794; EC 2.7.1.191]
- LK443_02050: PTS sugar transporter subunit IIC [K02795]
- LK443_07470: mannose/fructose/sorbose family PTS transporter subunit IIC [K02795]
- LK443_02045: PTS system mannose/fructose/sorbose family transporter subunit IID [K02796]
- LK443_07475: PTS system mannose/fructose/sorbose family transporter subunit IID [K02796]
- LK443_00960: PTS sugar transporter subunit IIA [K02744; EC 2.7.1.-]
- LK443_04690: PTS sugar transporter subunit IIA [K02744; EC 2.7.1.-]
- agaB (LK443_00945): PTS N-acetylgalactosamine transporter subunit IIB [K02745; EC 2.7.1.-]
- LK443_00990: PTS sugar transporter subunit IIB [K02745; EC 2.7.1.-]
- LK443_00940: PTS sugar transporter subunit IIC [K02746]
- LK443_00985: PTS mannose/fructose/sorbose/N-acetylgalactosamine transporter subunit IIC [K02746]
- LK443_00935: PTS system mannose/fructose/sorbose family transporter subunit IID [K02747]
- LK443_00980: PTS system mannose/fructose/sorbose family transporter subunit IID [K02747]
- LK443_02095: PTS sugar transporter subunit IIA [K02773; EC 2.7.1.200]
- LK443_02090: PTS sugar transporter subunit IIB [K02774; EC 2.7.1.200]
- LK443_02085: PTS galactitol transporter subunit IIC [K02775]
- LK443_00905: BglG family transcription antiterminator [K02821; EC 2.7.1.194]
- LK443_07675: PTS sugar transporter subunit IIA [K02821; EC 2.7.1.194]
- LK443_00900: PTS sugar transporter subunit IIB [K02822; EC 2.7.1.194]
- LK443_07665: PTS sugar transporter subunit IIB [K02822; EC 2.7.1.194]
- LK443_00895: PTS ascorbate transporter subunit IIC [K03475]
- LK443_07670: PTS ascorbate transporter subunit IIC [K03475]
- pfkB (LK443_01365): 1-phosphofructokinase [K00882; EC 2.7.1.56]
